A KEGG organism pathway
Organism: Babesia microti (Eukaryotes > Protists > Alveolates > Apicomplexans)
Derived from the reference map by orthology, which does not show that the pathway is active here.

Reactions
* O-1-Alk-1-enyl-2-acyl-sn-glycero-3-phosphoethanolamine <=> 1-Alkenyl-2-acylglycerol. O-1-Alk-1-enyl-2-acyl-sn-glycero-3-phosphoethanolamine + CMP <=> 1-Alkenyl-2-acylglycerol + CDP-ethanolamine (R07384, EC 2.7.8.1). Catalysed by ethanolaminephosphotransferase: BmR1_04g09230.
* 1-Alkyl-2-acylglycerol => 1-Alkyl-2-acylglycerophosphoethanolamine. CDP-ethanolamine + 1-Alkyl-2-acylglycerol <=> CMP + 1-Alkyl-2-acylglycerophosphoethanolamine (R06364, EC 2.7.8.1). Catalysed by ethanolaminephosphotransferase: BmR1_04g09230.

The pathway described above: Ether lipid metabolism - Babesia microti
KEGG pathway bmic00565
Class: Metabolism > Lipid metabolism
